A KEGG organism pathway
Organism: Streptococcus macedonicus (Prokaryotes > Bacteria > Bacilli > Streptococcus)
Derived from the reference map by orthology, which does not show that the pathway is active here.

Reaction sequence 1
1. Acetyl-[acyl-carrier protein] + Malonyl-[acyl-carrier protein] => Acetoacetyl-[acp]. Acetyl-[acyl-carrier protein] + Malonyl-[acyl-carrier protein] <=> Acetoacetyl-[acp] + CO2 + Acyl-carrier protein (R04355, EC 2.3.1.179). Catalysed by 3-oxoacyl-[acyl-carrier-protein] synthase II: fabF (SMA_0368).
2. Acetoacetyl-[acp] <=> (3R)-3-Hydroxybutanoyl-[acyl-carrier protein]. (3R)-3-Hydroxybutanoyl-[acyl-carrier protein] + NADP+ <=> Acetoacetyl-[acp] + NADPH + H+ (R04533, EC 1.1.1.100). Catalysed by 3-oxoacyl-[acyl-carrier protein] reductase: fabG (SMA_0367), SMA_1635.
3. (3R)-3-Hydroxybutanoyl-[acyl-carrier protein] <=> But-2-enoyl-[acyl-carrier protein]. (3R)-3-Hydroxybutanoyl-[acyl-carrier protein] <=> But-2-enoyl-[acyl-carrier protein] + H2O (R04428, EC 4.2.1.59). Catalysed by 3-hydroxyacyl-[acyl-carrier-protein] dehydratase: fabZ (SMA_0370).
4. But-2-enoyl-[acyl-carrier protein] <=> Butyryl-[acp]. Butyryl-[acp] + NAD+ <=> But-2-enoyl-[acyl-carrier protein] + NADH + H+ (R04429, EC 1.3.1.9). Catalysed by enoyl-[acyl-carrier protein] reductase II: SMA_0365.
5. Butyryl-[acp] + Malonyl-[acyl-carrier protein] => 3-Oxohexanoyl-[acp]. Butyryl-[acp] + Malonyl-[acyl-carrier protein] <=> 3-Oxohexanoyl-[acp] + CO2 + Acyl-carrier protein (R04952, EC 2.3.1.179). Catalysed by 3-oxoacyl-[acyl-carrier-protein] synthase II: fabF.
6. 3-Oxohexanoyl-[acp] <=> (3R)-3-Hydroxyhexanoyl-[acyl-carrier protein]. (3R)-3-Hydroxyhexanoyl-[acyl-carrier protein] + NADP+ <=> 3-Oxohexanoyl-[acp] + NADPH + H+ (R04953, EC 1.1.1.100). Catalysed by 3-oxoacyl-[acyl-carrier protein] reductase: fabG, SMA_1635.
7. (3R)-3-Hydroxyhexanoyl-[acyl-carrier protein] <=> trans-Hex-2-enoyl-[acp]. (3R)-3-Hydroxyhexanoyl-[acyl-carrier protein] <=> trans-Hex-2-enoyl-[acp] + H2O (R04954, EC 4.2.1.59). Catalysed by 3-hydroxyacyl-[acyl-carrier-protein] dehydratase: fabZ.
8. trans-Hex-2-enoyl-[acp] <=> Hexanoyl-[acp]. Hexanoyl-[acp] + NAD+ <=> trans-Hex-2-enoyl-[acp] + NADH + H+ (R04955, EC 1.3.1.9). Catalysed by enoyl-[acyl-carrier protein] reductase II: SMA_0365.
9. Hexanoyl-[acp] + Malonyl-[acyl-carrier protein] => 3-Oxooctanoyl-[acp]. Hexanoyl-[acp] + Malonyl-[acyl-carrier protein] <=> 3-Oxooctanoyl-[acp] + CO2 + Acyl-carrier protein (R04957, EC 2.3.1.179). Catalysed by 3-oxoacyl-[acyl-carrier-protein] synthase II: fabF.
10. 3-Oxooctanoyl-[acp] <=> (3R)-3-Hydroxyoctanoyl-[acyl-carrier protein]. (3R)-3-Hydroxyoctanoyl-[acyl-carrier protein] + NADP+ <=> 3-Oxooctanoyl-[acp] + NADPH + H+ (R04536, EC 1.1.1.100). Catalysed by 3-oxoacyl-[acyl-carrier protein] reductase: fabG, SMA_1635.
11. (3R)-3-Hydroxyoctanoyl-[acyl-carrier protein] <=> trans-Oct-2-enoyl-[acp]. (3R)-3-Hydroxyoctanoyl-[acyl-carrier protein] <=> trans-Oct-2-enoyl-[acp] + H2O (R04537, EC 4.2.1.59). Catalysed by 3-hydroxyacyl-[acyl-carrier-protein] dehydratase: fabZ.
12. trans-Oct-2-enoyl-[acp] <=> Octanoyl-[acp]. Octanoyl-[acp] + NAD+ <=> trans-Oct-2-enoyl-[acp] + NADH + H+ (R04958, EC 1.3.1.9). Catalysed by enoyl-[acyl-carrier protein] reductase II: SMA_0365.
13. Octanoyl-[acp] + Malonyl-[acyl-carrier protein] => 3-Oxodecanoyl-[acp]. Octanoyl-[acp] + Malonyl-[acyl-carrier protein] <=> 3-Oxodecanoyl-[acp] + CO2 + Acyl-carrier protein (R04960, EC 2.3.1.179). Catalysed by 3-oxoacyl-[acyl-carrier-protein] synthase II: fabF.
14. 3-Oxodecanoyl-[acp] <=> (3R)-3-Hydroxydecanoyl-[acyl-carrier protein]. (3R)-3-Hydroxydecanoyl-[acyl-carrier protein] + NADP+ <=> 3-Oxodecanoyl-[acp] + NADPH (R04534, EC 1.1.1.100). Catalysed by 3-oxoacyl-[acyl-carrier protein] reductase: fabG, SMA_1635.
15. (3R)-3-Hydroxydecanoyl-[acyl-carrier protein] <=> trans-Dec-2-enoyl-[acp]. (3R)-3-Hydroxydecanoyl-[acyl-carrier protein] <=> trans-Dec-2-enoyl-[acp] + H2O (R04535, EC 4.2.1.59). Catalysed by 3-hydroxyacyl-[acyl-carrier-protein] dehydratase: fabZ.
16. trans-Dec-2-enoyl-[acp] <=> Decanoyl-[acp]. Decanoyl-[acp] + NAD+ <=> trans-Dec-2-enoyl-[acp] + NADH + H+ (R04961, EC 1.3.1.9). Catalysed by enoyl-[acyl-carrier protein] reductase II: SMA_0365.
17. Decanoyl-[acp] + Malonyl-[acyl-carrier protein] => 3-Oxododecanoyl-[acp]. Decanoyl-[acp] + Malonyl-[acyl-carrier protein] <=> 3-Oxododecanoyl-[acp] + CO2 + Acyl-carrier protein (R04963, EC 2.3.1.179). Catalysed by 3-oxoacyl-[acyl-carrier-protein] synthase II: fabF.
18. 3-Oxododecanoyl-[acp] <=> (3R)-3-Hydroxydodecanoyl-[acyl-carrier protein]. (3R)-3-Hydroxydodecanoyl-[acyl-carrier protein] + NADP+ <=> 3-Oxododecanoyl-[acp] + NADPH + H+ (R04964, EC 1.1.1.100). Catalysed by 3-oxoacyl-[acyl-carrier protein] reductase: fabG, SMA_1635.
19. (3R)-3-Hydroxydodecanoyl-[acyl-carrier protein] <=> trans-Dodec-2-enoyl-[acp]. (3R)-3-Hydroxydodecanoyl-[acyl-carrier protein] <=> trans-Dodec-2-enoyl-[acp] + H2O (R04965, EC 4.2.1.59). Catalysed by 3-hydroxyacyl-[acyl-carrier-protein] dehydratase: fabZ.
20. trans-Dodec-2-enoyl-[acp] <=> Dodecanoyl-[acyl-carrier protein]. Dodecanoyl-[acyl-carrier protein] + NAD+ <=> trans-Dodec-2-enoyl-[acp] + NADH + H+ (R04724, EC 1.3.1.9). Catalysed by enoyl-[acyl-carrier protein] reductase II: SMA_0365.
21. Dodecanoyl-[acyl-carrier protein] + Malonyl-[acyl-carrier protein] => 3-Oxotetradecanoyl-[acp]. Dodecanoyl-[acyl-carrier protein] + Malonyl-[acyl-carrier protein] <=> 3-Oxotetradecanoyl-[acp] + CO2 + Acyl-carrier protein (R04726, EC 2.3.1.179). Catalysed by 3-oxoacyl-[acyl-carrier-protein] synthase II: fabF.
22. 3-Oxotetradecanoyl-[acp] <=> (3R)-3-Hydroxytetradecanoyl-[acyl-carrier protein]. (3R)-3-Hydroxytetradecanoyl-[acyl-carrier protein] + NADP+ <=> 3-Oxotetradecanoyl-[acp] + NADPH + H+ (R04566, EC 1.1.1.100). Catalysed by 3-oxoacyl-[acyl-carrier protein] reductase: fabG, SMA_1635.
23. (3R)-3-Hydroxytetradecanoyl-[acyl-carrier protein] <=> trans-Tetradec-2-enoyl-[acp]. (3R)-3-Hydroxytetradecanoyl-[acyl-carrier protein] <=> trans-Tetradec-2-enoyl-[acp] + H2O (R04568, EC 4.2.1.59). Catalysed by 3-hydroxyacyl-[acyl-carrier-protein] dehydratase: fabZ.
24. trans-Tetradec-2-enoyl-[acp] <=> Tetradecanoyl-[acp]. Tetradecanoyl-[acp] + NAD+ <=> trans-Tetradec-2-enoyl-[acp] + NADH + H+ (R04966, EC 1.3.1.9). Catalysed by enoyl-[acyl-carrier protein] reductase II: SMA_0365.
25. Tetradecanoyl-[acp] + Malonyl-[acyl-carrier protein] => 3-Oxohexadecanoyl-[acp]. Tetradecanoyl-[acp] + Malonyl-[acyl-carrier protein] <=> 3-Oxohexadecanoyl-[acp] + CO2 + Acyl-carrier protein (R04968, EC 2.3.1.179). Catalysed by 3-oxoacyl-[acyl-carrier-protein] synthase II: fabF.
26. 3-Oxohexadecanoyl-[acp] <=> (3R)-3-Hydroxypalmitoyl-[acyl-carrier protein]. (3R)-3-Hydroxypalmitoyl-[acyl-carrier protein] + NADP+ <=> 3-Oxohexadecanoyl-[acp] + NADPH + H+ (R04543, EC 1.1.1.100). Catalysed by 3-oxoacyl-[acyl-carrier protein] reductase: fabG, SMA_1635.
27. (3R)-3-Hydroxypalmitoyl-[acyl-carrier protein] <=> trans-Hexadec-2-enoyl-[acp]. (3R)-3-Hydroxypalmitoyl-[acyl-carrier protein] <=> trans-Hexadec-2-enoyl-[acp] + H2O (R04544, EC 4.2.1.59). Catalysed by 3-hydroxyacyl-[acyl-carrier-protein] dehydratase: fabZ.
28. trans-Hexadec-2-enoyl-[acp] <=> Hexadecanoyl-[acp]. Hexadecanoyl-[acp] + NAD+ <=> trans-Hexadec-2-enoyl-[acp] + NADH + H+ (R04969, EC 1.3.1.9). Catalysed by enoyl-[acyl-carrier protein] reductase II: SMA_0365.

Reaction sequence 2 (genes listed for only part of it)
1. Acetyl-CoA <=> Malonyl-CoA. ATP + Acetyl-CoA + HCO3- <=> ADP + Orthophosphate + Malonyl-CoA (R00742, EC 6.4.1.2). Catalysed by acetyl-CoA carboxylase, biotin carboxylase subunit: accC (SMA_0371); acetyl-CoA carboxylase carboxyl transferase subunit alpha: accA (SMA_0373); acetyl-CoA carboxylase carboxyl transferase subunit beta: accD (SMA_0372); acetyl-CoA carboxylase biotin carboxyl carrier protein: accB (SMA_0369).
2. Malonyl-CoA => Malonyl-[acyl-carrier protein]. Malonyl-CoA + Acyl-carrier protein <=> CoA + Malonyl-[acyl-carrier protein] (R01626, EC 2.3.1.39). Catalysed by [acyl-carrier-protein] S-malonyltransferase: fabD (SMA_0366).
3. From the substrate of step 1: Acetyl-CoA => Acetyl-[acyl-carrier protein]. Reaction R01624. No gene is listed for this step.
4. Acetyl-[acyl-carrier protein] + Malonyl-[acyl-carrier protein] => Acetoacetyl-[acp]. Reaction R04355 (fabF), as in step 1 of reaction sequence 1.
- Alternative to steps 3-4: Acetyl-CoA + Malonyl-[acyl-carrier protein] => Acetoacetyl-[acp]. Acetyl-CoA + Malonyl-[acyl-carrier protein] <=> Acetoacetyl-[acp] + CoA + CO2 (R10707, EC 2.3.1.180). Catalysed by 3-oxoacyl-[acyl-carrier-protein] synthase III: fabH (SMA_0363).

Further reactions
- Acyl-[acyl-carrier protein] + Malonyl-[acyl-carrier protein] => 3-Oxoacyl-[acyl-carrier protein]. Acyl-[acyl-carrier protein] + Malonyl-[acyl-carrier protein] <=> 3-Oxoacyl-[acyl-carrier protein] + CO2 + Acyl-carrier protein (R02768, EC 2.3.1.179). Catalysed by 3-oxoacyl-[acyl-carrier-protein] synthase II: fabF.
- 3-Oxoacyl-[acyl-carrier protein] <=> (3R)-3-Hydroxyacyl-[acyl-carrier protein]. (3R)-3-Hydroxyacyl-[acyl-carrier protein] + NADP+ <=> 3-Oxoacyl-[acyl-carrier protein] + NADPH + H+ (R02767, EC 1.1.1.100). Catalysed by 3-oxoacyl-[acyl-carrier protein] reductase: fabG, SMA_1635.
- (3R)-3-Hydroxyacyl-[acyl-carrier protein] <=> trans-2,3-Dehydroacyl-[acyl-carrier protein]. (3R)-3-Hydroxyacyl-[acyl-carrier protein] <=> trans-2,3-Dehydroacyl-[acyl-carrier protein] + H2O (R10208, EC 4.2.1.59). Catalysed by 3-hydroxyacyl-[acyl-carrier-protein] dehydratase: fabZ.
- trans-2,3-Dehydroacyl-[acyl-carrier protein] <=> Acyl-[acyl-carrier protein]. Acyl-[acyl-carrier protein] + NAD+ <=> trans-2,3-Dehydroacyl-[acyl-carrier protein] + NADH + H+ (R01403, EC 1.3.1.9). Catalysed by enoyl-[acyl-carrier protein] reductase II: SMA_0365.
- Hexadecanoyl-[acp] + Malonyl-[acyl-carrier protein] => 3-Oxostearoyl-[acp]. Hexadecanoyl-[acp] + Malonyl-[acyl-carrier protein] <=> 3-Oxostearoyl-[acp] + Acyl-carrier protein + CO2 (R07762, EC 2.3.1.179). Catalysed by 3-oxoacyl-[acyl-carrier-protein] synthase II: fabF.
- 3-Oxostearoyl-[acp] <=> (3R)-3-Hydroxyoctadecanoyl-[acyl-carrier protein]. 3-Oxostearoyl-[acp] + NADPH + H+ <=> (3R)-3-Hydroxyoctadecanoyl-[acyl-carrier protein] + NADP+ (R07763, EC 1.1.1.100). Catalysed by 3-oxoacyl-[acyl-carrier protein] reductase: fabG, SMA_1635.
- (3R)-3-Hydroxyoctadecanoyl-[acyl-carrier protein] <=> (2E)-Octadecenoyl-[acp]. (3R)-3-Hydroxyoctadecanoyl-[acyl-carrier protein] <=> (2E)-Octadecenoyl-[acp] + H2O (R07764, EC 2.3.1.-, 4.2.1.-). Catalysed by 3-hydroxyacyl-[acyl-carrier-protein] dehydratase: fabZ.
- (2E)-Octadecenoyl-[acp] <=> Octadecanoyl-[acyl-carrier protein]. (2E)-Octadecenoyl-[acp] + NADH + H+ <=> Octadecanoyl-[acyl-carrier protein] + NAD+ (R07765, EC 1.3.1.9). Catalysed by enoyl-[acyl-carrier protein] reductase II: SMA_0365.
- trans-Dec-2-enoyl-[acp] <=> cis-Dec-3-enoyl-[acp] (R07639, EC 5.3.3.14). Catalysed by trans-2-decenoyl-[acyl-carrier protein] isomerase: paaG (SMA_0361).

Other genes on the map
- acpP (SMA_0027): Acyl carrier protein [K02078]
- acpP (SMA_0364): Acyl carrier protein [K02078]

This pathway is Fatty acid biosynthesis - Streptococcus macedonicus.
KEGG pathway smn00061
Class: Metabolism > Lipid metabolism

Modules complete in this genome
- Fatty acid biosynthesis, initiation (M00082)
- Fatty acid biosynthesis, elongation (M00083)
